Starch and sucrose metabolism in Eubacterium limosum ERR2221373
Subsystem of AGORA2 Eubacterium limosum ERR2221373, a genome-scale metabolic model of Eubacterium limosum ERR2221373, version 2.01. It holds 11 reactions and 9 genes.

1. Amylomaltase (maltotriose), EC 2.4.1.25
   Maltose + maltotriose → D-glucose + Maltotetraose  (cytosol)
   Genes: ERR2221373.contigs.RAST.CDS.3907

2. beta-glucosidase (methyl-alpha-D-glucoside), EC 3.2.1.21
   H2O + alpha-Methyl-D-glucoside ⇌ D-glucose + methanol  (cytosol)
   Genes: ERR2221373.contigs.RAST.CDS.1625

3. beta-glucosidase, EC 3.2.1.21
   H2O + beta-Methylglucoside ⇌ D-glucose + methanol  (cytosol)
   Genes: ERR2221373.contigs.RAST.CDS.1625

4. Amylomaltase (maltotetraose), EC 2.4.1.25
   Maltose + Maltotetraose → D-glucose + maltopentaose  (cytosol)
   Genes: ERR2221373.contigs.RAST.CDS.3907

5. Amylomaltase (maltopentaose), EC 2.4.1.25
   Maltose + maltopentaose → D-glucose + Maltohexaose  (cytosol)
   Genes: ERR2221373.contigs.RAST.CDS.3907

6. Amylomaltase (maltohexaose), EC 2.4.1.25
   Maltose + Maltohexaose → D-glucose + maltoheptaose  (cytosol)
   Genes: ERR2221373.contigs.RAST.CDS.3907

7. 1,4-beta-D-Glucan glucohydrolase, EC 3.2.1.21
   cellobiose + H2O → 2 D-glucose  (cytosol)
   Genes: ERR2221373.contigs.RAST.CDS.1625

8. glycogen synthase (ADPGlc), EC 2.4.1.21
   ADP alpha-D-glucoside(2-) → ADP + Glycogen + H+  (cytosol)
   Genes: ERR2221373.contigs.RAST.CDS.1746

9. glycogen phosphorylase
   Glycogen + phosphate → D-Glucose 1-phosphate  (cytosol)
   Genes: ERR2221373.contigs.RAST.CDS.1738 or ERR2221373.contigs.RAST.CDS.1749

10. maltose-6-phosphate hydrolase, EC 3.2.1.122
   H2O + Maltose 6-phosphate → D-Glucose 6-phosphate + D-glucose  (cytosol)
   Genes: ERR2221373.contigs.RAST.CDS.2742

11. maltose O-acetyltransferase, EC 2.3.1.79
   Acetyl-CoA + Maltose ⇌ Acetyl-maltose + CoA  (cytosol)
   Genes: ERR2221373.contigs.RAST.CDS.3262 or ERR2221373.contigs.RAST.CDS.4083 or ERR2221373.contigs.RAST.CDS.408